Organism: Utricularia gibba
Source: MapMan bin assignment (PLAZA 5.0)

Component SRP19 (1):
unitig_747.g21355

Component SRP72 (1):
unitig_744.g24046

Component SRP9 (1):
unitig_26.g10142

Component SRP14 (1):
unitig_27.g24921

Component SRP54 (1):
unitig_744.g24450

Component SRP68 (1):
unitig_32.g11043

MapMan bin: Protein translocation > endoplasmic reticulum > co-translational insertion system > SRP (signal recognition particle) complex
Identifier: 23.3.1.1
Parent bin: Protein translocation > endoplasmic reticulum > co-translational insertion system
Child terms with annotated genes: Protein translocation > endoplasmic reticulum > co-translational insertion system > SRP (signal recognition particle) complex > component SRP19 (1); Protein translocation > endoplasmic reticulum > co-translational insertion system > SRP (signal recognition particle) complex > component SRP72 (1); Protein translocation > endoplasmic reticulum > co-translational insertion system > SRP (signal recognition particle) complex > component SRP9 (1); Protein translocation > endoplasmic reticulum > co-translational insertion system > SRP (signal recognition particle) complex > component SRP14 (1); Protein translocation > endoplasmic reticulum > co-translational insertion system > SRP (signal recognition particle) complex > component SRP54 (1); Protein translocation > endoplasmic reticulum > co-translational insertion system > SRP (signal recognition particle) complex > component SRP68 (1)
